Organism: Zunongwangia atlantica 22II14-10F7. Proteins placed by automatic annotation (unreviewed entries).

Member: glycine hydroxymethyltransferase (EC 2.1.2.1). Genes: glyA (IIF7_15850, A0A1Y1T0C8)
  (6R)-5,10-methylene-5,6,7,8-tetrahydrofolate + glycine + H2O = (6S)-5,6,7,8-tetrahydrofolate + L-serine [RHEA:15481]
Member: methylenetetrahydrofolate reductase (NADH) (EC 1.5.1.54); methylenetetrahydrofolate reductase [NAD(P)H] (EC 1.5.1.20). Genes: IIF7_00365 (A0A1Y1T7Y9)
  (6S)-5-methyl-5,6,7,8-tetrahydrofolate + NAD(+) = (6R)-5,10-methylene-5,6,7,8-tetrahydrofolate + NADH + H(+) [RHEA:19821]
Member: methylenetetrahydrofolate dehydrogenase (NADP(+)) (EC 1.5.1.5); methenyltetrahydrofolate cyclohydrolase (EC 3.5.4.9). Genes: folD (IIF7_08935, A0A1Y1T597)
  (6R)-5,10-methylene-5,6,7,8-tetrahydrofolate + NADP(+) = (6R)-5,10-methenyltetrahydrofolate + NADPH [RHEA:22812]
  (6R)-5,10-methenyltetrahydrofolate + H2O = (6R)-10-formyltetrahydrofolate + H(+) [RHEA:23700]

Pathway: tetrahydrofolate interconversion (one-carbon metabolism) in Zunongwangia atlantica 22II14-10F7.
